One subsystem of AGORA2 Escherichia coli ERR2221112, a genome-scale metabolic model of Escherichia coli ERR2221112, version 2.01: 34 reactions and 28 genes.

1. 5-deoxyadenosine nuclosidase
   5-Deoxyadenosine + H2O → 5-deoxyribose + Adenine  (cytosol)

2. acetylglutamate kinase, EC 2.7.2.8
   N-acetyl-L-glutamate(2-) + ATP → N-acetyl-L-gamma-glutamyl phosphate(3-) + ADP  (cytosol)
   Genes: ERR2221112.contigs.RAST.CDS.1134

3. Trans-aconitate methyltransferase, EC 2.1.1.144
   trans-Aconitate + S-Adenosyl-L-methionine → E-3-carboxy-2-pentenedioate 6-methyl ester + S-Adenosyl-L-homocysteine  (cytosol)
   Genes: ERR2221112.contigs.RAST.CDS.3352

4. acetylornithine transaminase, EC 2.6.1.11
   N(2)-acetyl-L-ornithine + 2-Oxoglutarate ⇌ 2-acetamido-5-oxopentanoate + L-glutamate  (cytosol)
   Genes: ERR2221112.contigs.RAST.CDS.2556

5. glutamate 5-kinase, EC 2.7.2.11
   ATP + L-glutamate → ADP + L-Glutamate 5-phosphate  (cytosol)
   Genes: ERR2221112.contigs.RAST.CDS.1271

6. Glutamate-5-semialdehyde dehydrogenase, reversible, EC 1.2.1.41
   L-Glutamate 5-phosphate + H+ + NADPH ⇌ L-Glutamate 5-semialdehyde + NADP+ + phosphate  (cytosol)
   Genes: ERR2221112.contigs.RAST.CDS.1272

7. Adenosylmethionine Decarboxylase, EC 4.1.1.50
   S-Adenosyl-L-methionine + H+ → S-Adenosylmethioninamine + CO2  (cytosol)
   Genes: ERR2221112.contigs.RAST.CDS.3896

8. allophanate hydrolase, EC 3.5.1.54
   Allophanate + H2O + 3 H+ → 2 CO2 + 2 Ammonium  (cytosol)
   Genes: ERR2221112.contigs.RAST.CDS.3308 and ERR2221112.contigs.RAST.CDS.3307

9. amidase, EC 3.5.1.4
   4-Guanidinobutanamide + H2O → 4-Guanidinobutanoate + Ammonium  (cytosol)
   Genes: ERR2221112.contigs.RAST.CDS.1249

10. amidase, EC 3.5.1.4
   H2O + 2-Phenylacetamide → Ammonium + phenylacetate  (cytosol)
   Genes: ERR2221112.contigs.RAST.CDS.1249

11. amidase, EC 3.5.1.4
   Acetamide + H2O → Acetate + Ammonium  (cytosol)
   Genes: ERR2221112.contigs.RAST.CDS.1249

12. amidase, EC 3.5.1.4
   Acrylamide + H2O → acrylate + Ammonium  (cytosol)
   Genes: ERR2221112.contigs.RAST.CDS.1249

13. arginine decarboxylase, EC 4.1.1.19
   L-arginine + H+ → agmatinium(2+) + CO2  (cytosol)
   Genes: ERR2221112.contigs.RAST.CDS.1222 or ERR2221112.contigs.RAST.CDS.2973

14. agmatinase, EC 3.5.3.11
   agmatinium(2+) + H2O → Putrescine + Urea  (cytosol)
   Genes: ERR2221112.contigs.RAST.CDS.2975

15. Putrescine Transaminase, EC 2.6.1.29
   2-Oxoglutarate + Putrescine → 4-Aminobutanal + L-glutamate  (cytosol)
   Genes: ERR2221112.contigs.RAST.CDS.1914

16. Arginine succinyltransferase, EC 2.3.1.109
   L-arginine + Succinyl-CoA → CoA + H+ + N2-Succinyl-L-arginine  (cytosol)
   Genes: ERR2221112.contigs.RAST.CDS.3558

17. Succinylarginine dihydrolase, EC 2.6.1.69
   2 H2O + 2 H+ + N2-Succinyl-L-arginine → CO2 + 2 Ammonium + N2-Succinyl-L-ornithine  (cytosol)
   Genes: ERR2221112.contigs.RAST.CDS.3556

18. Succinylornithine transaminase, EC 2.6.1.81
   2-Oxoglutarate + N2-Succinyl-L-ornithine → L-glutamate + N2-Succinyl-L-glutamate 5-semialdehyde  (cytosol)
   Genes: ERR2221112.contigs.RAST.CDS.3559

19. Succinylglutamic semialdehyde dehydrogenase, EC 1.2.1.71
   H2O + NAD+ + N2-Succinyl-L-glutamate 5-semialdehyde → 2 H+ + NADH + N2-Succinyl-L-glutamate  (cytosol)
   Genes: ERR2221112.contigs.RAST.CDS.3557

20. Succinylglutamate desuccinylase, EC 3.5.1.96
   H2O + N2-Succinyl-L-glutamate → L-glutamate + Succinate  (cytosol)
   Genes: ERR2221112.contigs.RAST.CDS.3555

21. Carbamate kinase
   ATP + CO2 + Ammonium → ADP + Carbamoyl phosphate + 2 H+  (cytosol)
   Genes: ERR2221112.contigs.RAST.CDS.1314 or ERR2221112.contigs.RAST.CDS.443

22. L-Erythro-4-Hydroxyglutamate:2-Oxoglutarate Aminotransferase, EC 2.6.1.1
   2-Oxoglutarate + erythro-4-hydroxy-L-glutamate(1-) → 4-hydroxy-2-oxoglutarate(2-) + L-glutamate  (cytosol)
   Genes: ERR2221112.contigs.RAST.CDS.1523

23. 2-dehydro-3-deoxy-phosphogluconate aldolase, EC 4.1.2.14
   4-hydroxy-2-oxoglutarate(2-) ⇌ glyoxylate + Pyruvate  (cytosol)
   Genes: ERR2221112.contigs.RAST.CDS.3671 and ERR2221112.contigs.RAST.CDS.3671

24. gamma-glutamyl-gamma aminobutyric acid dehydrogenase, EC 1.2.1.-
   gamma-glutamyl-gamma-butyraldehyde + H2O + NADP+ ⇌ gamma-glutamyl-gamma aminobutyric acid + 2 H+ + NADPH  (cytosol)
   Genes: ERR2221112.contigs.RAST.CDS.2057

25. Gamma-glutamyl-gamma aminobutyric acid dehydrogenase, NAD, EC 1.2.1.-
   gamma-glutamyl-gamma-butyraldehyde + H2O + NAD+ ⇌ gamma-glutamyl-gamma aminobutyric acid + 2 H+ + NADH  (cytosol)
   Genes: ERR2221112.contigs.RAST.CDS.2057

26. methylthioadenosine nucleosidase, EC 3.2.2.16
   5-Methylthioadenosine + H2O → 5-Methylthio-D-ribose + Adenine  (cytosol)
   Genes: ERR2221112.contigs.RAST.CDS.3939 and ERR2221112.contigs.RAST.CDS.3939

27. L-ProlineNADP+ 5-oxidoreductase, EC 1.5.1.2
   NADP+ + L-proline ⇌ 1-Pyrroline-5-carboxylate + 2 H+ + NADPH  (cytosol)
   Genes: ERR2221112.contigs.RAST.CDS.1862

28. L-ProlineNAD+ 5-Oxidoreductase, EC 1.5.1.2, 1.5.99.8
   NAD+ + L-proline → 1-Pyrroline-5-carboxylate + 2 H+ + NADH  (cytosol)
   Genes: ERR2221112.contigs.RAST.CDS.1862

29. Proline Dehydrogenase, EC 1.5.-.-, 1.5.99.8
   FAD + L-proline → 1-Pyrroline-5-carboxylate + FADH2 + H+  (cytosol)
   Genes: ERR2221112.contigs.RAST.CDS.409

30. Proline dehydrogenase (trans-4-Hydroxy-L-proline), EC 1.5.99.8
   trans-4-hydroxy-L-proline + FAD ⇌ L-1-Pyrroline-3-hydroxy-5-carboxylate + FADH2 + H+  (cytosol)
   Genes: ERR2221112.contigs.RAST.CDS.409

31. Glutathionylspermidine amidase, EC 3.5.1.78
   Glutathionylspermidine + H2O → Reduced glutathione + Spermidine  (cytosol)
   Genes: ERR2221112.contigs.RAST.CDS.329

32. Glutathionylspermidine synthetase, EC 6.3.1.8
   ATP + Reduced glutathione + Spermidine → ADP + Glutathionylspermidine + H+ + phosphate  (cytosol)
   Genes: ERR2221112.contigs.RAST.CDS.329

33. Spermidine acetyltransferase, EC 2.3.1.57
   Acetyl-CoA + Spermidine → N(1)-acetylspermidinium(2+) + CoA + H+  (cytosol)
   Genes: ERR2221112.contigs.RAST.CDS.3389

34. Spermidine acetyltransferase (N8), EC 2.3.1.57, 2.6.1.29
   Acetyl-CoA + Spermidine → CoA + H+ + N(8)-acetylspermidinium(2+)  (cytosol)
   Genes: ERR2221112.contigs.RAST.CDS.3389

Genes: ERR2221112.contigs.RAST.CDS.1134, ERR2221112.contigs.RAST.CDS.3352, ERR2221112.contigs.RAST.CDS.2556, ERR2221112.contigs.RAST.CDS.3896, ERR2221112.contigs.RAST.CDS.2975, ERR2221112.contigs.RAST.CDS.3308, ERR2221112.contigs.RAST.CDS.3307, ERR2221112.contigs.RAST.CDS.1249, ERR2221112.contigs.RAST.CDS.1222, ERR2221112.contigs.RAST.CDS.2973, ERR2221112.contigs.RAST.CDS.3558, ERR2221112.contigs.RAST.CDS.1314, ERR2221112.contigs.RAST.CDS.443, ERR2221112.contigs.RAST.CDS.3671, ERR2221112.contigs.RAST.CDS.1523, ERR2221112.contigs.RAST.CDS.1272, ERR2221112.contigs.RAST.CDS.2057, ERR2221112.contigs.RAST.CDS.1271, ERR2221112.contigs.RAST.CDS.329, ERR2221112.contigs.RAST.CDS.3939, ERR2221112.contigs.RAST.CDS.1862, ERR2221112.contigs.RAST.CDS.409, ERR2221112.contigs.RAST.CDS.1914, ERR2221112.contigs.RAST.CDS.3556, ERR2221112.contigs.RAST.CDS.3555, ERR2221112.contigs.RAST.CDS.3557, ERR2221112.contigs.RAST.CDS.3559, ERR2221112.contigs.RAST.CDS.3389

Subsystem: Arginine and proline metabolism